A KEGG organism pathway
Organism: Svornostia abyssi (Prokaryotes > Bacteria > Actinomycetota > Svornostia)
The steps and any description are KEGG's general ones. This genome's genes are matched to them by orthology.

Reactions:
- 1-Acyl-sn-glycerol 3-phosphate => Phosphatidate. Phosphatidate + CoA <=> 1-Acyl-sn-glycerol 3-phosphate + Acyl-CoA (R02241, EC 2.3.1.51). Catalysed by 1-acyl-sn-glycerol-3-phosphate acyltransferase: LRS13_23420, LRS13_24835.
- 1,2-Diacyl-sn-glycerol => Triacylglycerol. Triacylglycerol + CoA <=> 1,2-Diacyl-sn-glycerol + Acyl-CoA (R02251, EC 2.3.1.20). Catalysed by wax synthase / diacylglycerol O-acyltransferase: LRS13_02615, LRS13_10585, LRS13_14655, LRS13_16900, LRS13_20935, LRS13_21495, LRS13_23570.
- 1-Acylglycerol => Glycerol. 1-Acylglycerol + H2O <=> Glycerol + Fatty acid (R01351, EC 3.1.1.23). Catalysed by acylglycerol lipase: LRS13_06750, LRS13_06760.
- Glycerol => sn-Glycerol 3-phosphate. ATP + Glycerol <=> ADP + sn-Glycerol 3-phosphate (R00847, EC 2.7.1.30). Catalysed by glycerol kinase: glpK (LRS13_23425).
- 1,2-Diacyl-sn-glycerol => Phosphatidate. ATP + 1,2-Diacyl-sn-glycerol <=> ADP + Phosphatidate (R02240, EC 2.7.1.107). Catalysed by diacylglycerol kinase (ATP): LRS13_02780.
- D-Glyceraldehyde <=> D-Glycerate. D-Glyceraldehyde + NAD+ + H2O <=> D-Glycerate + NADH + H+ (R01752, EC 1.2.1.3). Catalysed by aldehyde dehydrogenase (NAD+): LRS13_14500.
- D-Glycerate => 2-Phospho-D-glycerate. D-Glycerate + ATP <=> 2-Phospho-D-glycerate + ADP (R08572, EC 2.7.1.165). Catalysed by glycerate 2-kinase: LRS13_01395.
- Glycerol <=> D-Glyceraldehyde. Glycerol + NADP+ <=> D-Glyceraldehyde + NADPH + H+ (R01041, EC 1.1.1.2). Catalysed by alcohol dehydrogenase (NADP+): LRS13_04825.
- Acyl-[acyl-carrier protein] => Acyl phosphate. Acyl-[acyl-carrier protein] + Orthophosphate <=> Acyl phosphate + Acyl-carrier protein (R12240, EC 2.3.1.274). Catalysed by phosphate acyltransferase: LRS13_15540.

The pathway described above: Glycerolipid metabolism - Svornostia abyssi
KEGG pathway pbaj00561
Class: Metabolism > Lipid metabolism
